A KEGG organism pathway
Organism: Pseudoduganella albidiflava (Prokaryotes > Bacteria > Betaproteobacteria > Pseudoduganella)
Derived from the reference map by orthology, which does not show that the pathway is active here.
Only part of this genome's gene assignments is listed here.

## Reactions
* 3-Oxohexanoyl-CoA <=> Butanoyl-CoA + Acetyl-CoA. Acetyl-CoA + Butanoyl-CoA <=> CoA + 3-Oxohexanoyl-CoA (R01177, EC 2.3.1.9). Catalysed by acetyl-CoA C-acetyltransferase: EYF70_29725.
* Acetoacetyl-CoA <=> Acetyl-CoA. 2 Acetyl-CoA <=> CoA + Acetoacetyl-CoA (R00238, EC 2.3.1.9). Catalysed by acetyl-CoA C-acetyltransferase: EYF70_29725.
* Glutaryl-CoA => Crotonoyl-CoA. Glutaryl-CoA + FAD <=> FADH2 + Crotonoyl-CoA + CO2 (R02487, EC 1.3.8.6). Catalysed by glutaryl-CoA dehydrogenase: EYF70_11485.

Name of this pathway: Fatty acid degradation - Pseudoduganella albidiflava
KEGG pathway mali00071
Class: Metabolism > Lipid metabolism
